Pathway: Riboflavin metabolism - Sulfurihydrogenibium sp. YO3AOP1
KEGG pathway sul00740
Organism: Sulfurihydrogenibium sp. YO3AOP1 (Prokaryotes > Bacteria > Aquificota > Sulfurihydrogenibium)
Genes are placed on KEGG's reference pathway by orthology. The organism may not use every step.
Class: Metabolism > Metabolism of cofactors and vitamins

Riboflavin biosynthesis, plants and bacteria, GTP => riboflavin/FMN/FAD (module M00125, partly present):
1. GTP => 2,5-Diamino-6-(5-phospho-D-ribosylamino)pyrimidin-4(3H)-one. GTP + 4 H2O <=> Formate + 2,5-Diamino-6-(5-phospho-D-ribosylamino)pyrimidin-4(3H)-one + 2 Orthophosphate (R00425, EC 3.5.4.25). Catalysed by 3,4-dihydroxy 2-butanone 4-phosphate synthase / GTP cyclohydrolase II: SYO3AOP1_1761.
2. 2,5-Diamino-6-(5-phospho-D-ribosylamino)pyrimidin-4(3H)-one => 5-Amino-6-(5'-phosphoribosylamino)uracil. 2,5-Diamino-6-(5-phospho-D-ribosylamino)pyrimidin-4(3H)-one + H2O <=> 5-Amino-6-(5'-phosphoribosylamino)uracil + Ammonia (R03459, EC 3.5.4.26). Catalysed by diaminohydroxyphosphoribosylaminopyrimidine deaminase / 5-amino-6-(5-phosphoribosylamino)uracil reductase: SYO3AOP1_0945.
3. 5-Amino-6-(5'-phosphoribosylamino)uracil => 5-Amino-6-(5'-phospho-D-ribitylamino)uracil. 5-Amino-6-(5'-phospho-D-ribitylamino)uracil + NADP+ <=> 5-Amino-6-(5'-phosphoribosylamino)uracil + NADPH + H+ (R03458, EC 1.1.1.193). Catalysed by diaminohydroxyphosphoribosylaminopyrimidine deaminase / 5-amino-6-(5-phosphoribosylamino)uracil reductase: SYO3AOP1_0945.
4. 5-Amino-6-(5'-phospho-D-ribitylamino)uracil => 5-Amino-6-(1-D-ribitylamino)uracil. Reaction R07280. No gene is listed for this step.
5. New starting compound: D-Ribulose 5-phosphate => L-3,4-Dihydroxybutan-2-one 4-phosphate. D-Ribulose 5-phosphate <=> L-3,4-Dihydroxybutan-2-one 4-phosphate + Formate (R07281, EC 4.1.99.12). Catalysed by 3,4-dihydroxy 2-butanone 4-phosphate synthase / GTP cyclohydrolase II: SYO3AOP1_1761.
6. 5-Amino-6-(1-D-ribitylamino)uracil + L-3,4-Dihydroxybutan-2-one 4-phosphate => 6,7-Dimethyl-8-(D-ribityl)lumazine. 5-Amino-6-(1-D-ribitylamino)uracil + L-3,4-Dihydroxybutan-2-one 4-phosphate <=> 6,7-Dimethyl-8-(D-ribityl)lumazine + 2 H2O + Orthophosphate (R04457, EC 2.5.1.78). Catalysed by 6,7-dimethyl-8-ribityllumazine synthase: SYO3AOP1_1285.
7. 6,7-Dimethyl-8-(D-ribityl)lumazine => Riboflavin. 2 6,7-Dimethyl-8-(D-ribityl)lumazine <=> Riboflavin + 5-Amino-6-(1-D-ribitylamino)uracil (R00066, EC 2.5.1.9). Catalysed by riboflavin synthase: SYO3AOP1_0177.
8. Riboflavin => FMN. ATP + Riboflavin <=> ADP + FMN (R00549, EC 2.7.1.26). Catalysed by riboflavin kinase / FMN adenylyltransferase: SYO3AOP1_0363.
9. FMN => FAD. ATP + FMN <=> Diphosphate + FAD (R00161, EC 2.7.7.2). Catalysed by riboflavin kinase / FMN adenylyltransferase: SYO3AOP1_0363.

Further reactions:
  2,5-Diamino-6-(5-phospho-D-ribosylamino)pyrimidin-4(3H)-one => 2,5-Diamino-6-(5-phospho-D-ribitylamino)pyrimidin-4(3H)-one. 2,5-Diamino-6-(5-phospho-D-ribosylamino)pyrimidin-4(3H)-one + NADH + H+ <=> 2,5-Diamino-6-(5-phospho-D-ribitylamino)pyrimidin-4(3H)-one + NAD+ (R09375, EC 1.1.1.302). Catalysed by 2,5-diamino-6-(ribosylamino)-4(3H)-pyrimidinone 5'-phosphate reductase: SYO3AOP1_0226.
  2,5-Diamino-6-(5-phospho-D-ribosylamino)pyrimidin-4(3H)-one => 2,5-Diamino-6-(5-phospho-D-ribitylamino)pyrimidin-4(3H)-one. 2,5-Diamino-6-(5-phospho-D-ribosylamino)pyrimidin-4(3H)-one + NADPH + H+ <=> 2,5-Diamino-6-(5-phospho-D-ribitylamino)pyrimidin-4(3H)-one + NADP+ (R09376, EC 1.1.1.302). Catalysed by 2,5-diamino-6-(ribosylamino)-4(3H)-pyrimidinone 5'-phosphate reductase: SYO3AOP1_0226.
  Dimethylallyl phosphate + Reduced FMN => Prenylated FMNH2. Dimethylallyl phosphate + Reduced FMN <=> Prenylated FMNH2 + Orthophosphate (R11225, EC 2.5.1.129). Catalysed by flavin prenyltransferase: SYO3AOP1_1190.
